S-methyl-5'-thioadenosine degradation I

Organism: Zea mays B97
Source: MaizeGDB_E2P2_B97 E2P2 pathway table (computationally predicted pathway/genome database)

Reaction steps:
1. S-methyl-5'-thioadenosine + H2O => 5-(methylsulfanyl)-D-ribose + adenine (EC 3.2.2.9, 3.2.2.16; METHYLTHIOADENOSINE-NUCLEOSIDASE-RXN)
   enzyme: adenosylhomocysteine nucleosidase, encoded by Zm00018ab038520, Zm00018ab122430, Zm00018ab181240, Zm00018ab397130
2. ATP + 5-(methylsulfanyl)-D-ribose => H+ + ADP + S-methyl-5-thio-α-D-ribose 1-phosphate (EC 2.7.1.100; 5-METHYLTHIORIBOSE-KINASE-RXN)
   enzyme: S-methyl-5-thioribose kinase, encoded by Zm00018ab454650

Genes (5): Zm00018ab038520, Zm00018ab122430, Zm00018ab181240, Zm00018ab397130, Zm00018ab454650

Identifier: PWY-6754
Pathway class: S-methyl-5'-thioadenosine Degradation
Part of: L-methionine salvage cycle II (plants)
Linked pathways: S-methyl-5'-thioadenosine -> spermine biosynthesis -> spermidine biosynthesis I
Evidence in the reference record: experimental
References: PMID 15557090

Summary (from the reference record of this pathway):
General Background S-methyl-5'-thioadenosine (MTA) is a side product in the biosynthesis of several important compounds. An important case is polyamine synthesis, where L-methionine is consumed through the utilization of S-adenosyl-L-methionine (SAM) in a reaction that releases MTA (see the pathway superpathway of polyamine biosynthesis II). MTA is a strong inhibitor of polyamine biosynthesis and transmethylation reactions, and its concentration needs to be tightly regulated. Another example is found in the pathogen Pseudomonas aeruginosa, where MTA is a by product in the synthesis of the autoinducer compounds PAI-1 and PAI-2 (see autoinducer AI-1 biosynthesis). To ensure that the pathways that produce MTA as a byproduct are not blocked, the organism must remove this compound. The most common way of achieving it is through the methionine salvage pathway, in which MTA is recycled through a series of reactions back to AMP and L-methionine. While the methionine salvage pathway is widely conserved, its initial steps, converting MTA to S-methyl-5-thio-α-D-ribose 1-phosphate, differ among microorganisms and plants (such as the bacteria Klebsiella pneumoniae [PMID 8694776] and Bacillus subtilis [PMID 12022921]), protozoans (such as Giardia intestinalis and Plasmodium falciparum [PMID 2854458]) and mammalian cells. The different routes employed by these organisms are described in the different pathways under S-methyl-5'-thioadenosine Degradation. About This Pathway This pathway is found mostly in bacteria and plants. In it MTA is degraded to S-methyl-5-thio-α-D-ribose 1-phosphate (MTRP) in two steps; MTA is initially cleaved to adenine and S-methyl-5-thio-D-ribose (MTR) by 5'-methylthioadenosine nucleosidase, followed by phosphorylation of MTR to MTRP by 5'-methylthioribose kinase.
